Carbohydrate-active enzymes of one genome, by CAZy family (locus or protein name [GenBank protein]).
GlycosylTransferases (GT) in 29 proteins

GT2
  MWSIV6_0722 (Agl6) [SCM56819.1]
  MWSIV6_0768 [SCM56900.1]
  MWSIV6_0739 (Glft1) [SCM56847.1]
  MWSIV6_0551 [SCM56506.1]
  MWSIV6_0915 (YdaM) [SCM57154.1]
  MWSIV6_0765 (ArnC) [SCM56894.1]
GT2+GT1
  MWSIV6_1258 [SCM57785.1]
GT4
  MWSIV6_0833 [SCM57013.1]
  MWSIV6_0724 (EpsF) [SCM56823.1]
  MWSIV6_0767 [SCM56898.1]
  MWSIV6_0730 (BshA) [SCM56833.1]
  MWSIV6_0587 [SCM56574.1]
  MWSIV6_0588 [SCM56576.1]
  MWSIV6_0553 [SCM56510.1]
  MWSIV6_0727 [SCM56828.1]
  MWSIV6_0762 [SCM56889.1]
  MWSIV6_0726 (MshA) [SCM56826.1]
  MWSIV6_0589 [SCM56578.1]
  MWSIV6_0732 (fragment) [SCM56836.1]
  MWSIV6_0754 [SCM56874.1]
GT20
  MWSIV6_0298 (TpsP) [SCM56049.1]
GT28
  MWSIV6_0190 (MurG) [SCM55856.1]
GT66
  MWSIV6_0432 (AglB) [SCM56282.1]
  MWSIV6_0430 (fragment) [SCM56278.1]
  MWSIV6_0431 (fragment) [SCM56280.1]
  MWSIV6_0805 [SCM56964.1]
  MWSIV6_0169 (Stt3) [SCM55817.1]
GT81
  MWSIV6_1772 (GpgS) [SCM58667.1]

Name of this entry: Methanothermobacter wolfeii.